Glyoxylate and dicarboxylate metabolism - Leptospira cinconiae
KEGG pathway lcin00630
Organism: Leptospira cinconiae (Prokaryotes > Bacteria > Spirochaetota > Leptospira)
The steps and any description are KEGG's general ones. This genome's genes are matched to them by orthology.
Only part of this genome's gene assignments is listed here.
Class: Metabolism > Carbohydrate metabolism

Reactions
  Acetyl-CoA => Acetoacetyl-CoA. 2 Acetyl-CoA <=> CoA + Acetoacetyl-CoA (R00238, EC 2.3.1.9). Catalysed by acetyl-CoA C-acetyltransferase: AB3N61_13340.
  Crotonoyl-CoA => (2S)-Ethylmalonyl-CoA. (2S)-Ethylmalonyl-CoA + NADP+ <=> Crotonoyl-CoA + CO2 + NADPH + H+ (R09291, EC 1.3.1.85). Catalysed by crotonyl-CoA carboxylase/reductase: ccrA (AB3N61_01935).
  (R)-Methylmalonyl-CoA <=> Succinyl-CoA (R00833, EC 5.4.99.2). Catalysed by methylmalonyl-CoA mutase: scpA (AB3N61_17680).
  Glycine => L-Serine. 5,10-Methylenetetrahydrofolate + Glycine + H2O <=> Tetrahydrofolate + L-Serine (R00945, EC 2.1.2.1). Catalysed by glycine hydroxymethyltransferase: glyA (AB3N61_12345).
  Glycine => Ammonia. Glycine + Tetrahydrofolate + NAD+ <=> 5,10-Methylenetetrahydrofolate + Ammonia + CO2 + NADH + H+ (R01221, EC 1.4.1.27). Catalysed by glycine cleavage system P protein (glycine dehydrogenase): gcvP (AB3N61_01445); dihydrolipoyl dehydrogenase: lpdA (AB3N61_06100), lpdA (AB3N61_12305); glycine cleavage system T protein (aminomethyltransferase): gcvT (AB3N61_01455); glycine cleavage system H protein: gcvH (AB3N61_01450).
  Acetyl-CoA + Oxaloacetate <=> Citrate. Citrate + CoA <=> Acetyl-CoA + H2O + Oxaloacetate (R00351, EC 2.3.3.1). Catalysed by citrate synthase: AB3N61_13570.
  L-Glutamate => L-Glutamine. ATP + L-Glutamate + Ammonia <=> ADP + Orthophosphate + L-Glutamine (R00253, EC 6.3.1.2). Catalysed by glutamine synthetase: glnA (AB3N61_10995).
  Acetate => Acetyl-CoA. ATP + Acetate + CoA <=> AMP + Diphosphate + Acetyl-CoA (R00235, EC 6.2.1.1). Catalysed by acetyl-CoA synthetase: acs (AB3N61_00610).
  N-Formylderivatives => Formate. 10-Formyltetrahydrofolate + H2O <=> Formate + Tetrahydrofolate (R00944, EC 3.5.1.10). Catalysed by formyltetrahydrofolate deformylase: purU (AB3N61_10805).

Modules complete in this genome
  Glycine cleavage system (M00621)
